MapMan bin: Cell wall organisation > pectin > rhamnogalacturonan I > biosynthesis > rhamnosyltransferase
Species: Brassica oleracea
Database: MapMan bin assignment (PLAZA 5.0)
Identifier: 21.3.2.1.1
Parent bin: Cell wall organisation > pectin > rhamnogalacturonan I > biosynthesis

Genes assigned to this bin (7):
BolC3t13349H, BolC8t49271H, BolC9t55973H, BolC3t13357H, BolC9t58978H, BolC1t05915H, BolC3t16265H
